# Cyanoamino acid metabolism - Euzebya pacifica
KEGG pathway euz00460
Organism: Euzebya pacifica (Prokaryotes > Bacteria > Actinomycetota > Euzebya)
Projected from a reference pathway through KEGG orthologs, so not all of it need apply to this organism.
Class: Metabolism > Metabolism of other amino acids

Reactions:
- alpha-Aminopropiononitrile => Alanine. alpha-Aminopropiononitrile + 2 H2O <=> Alanine + Ammonia (R03542, EC 3.5.5.1). Catalysed by nitrilase: DVS28_a4153.
- gamma-Amino-gamma-cyanobutanoate => Glutamate. gamma-Amino-gamma-cyanobutanoate + 2 H2O <=> Glutamate + Ammonia (R01887, EC 3.5.5.1). Catalysed by nitrilase: DVS28_a4153.
- 3-Cyano-L-alanine => gamma-Glutamyl-beta-cyanoalanine. 3-Cyano-L-alanine + L-Glutamate <=> gamma-Glutamyl-beta-cyanoalanine + H2O (R03970, EC 2.3.2.2). Catalysed by gamma-glutamyltranspeptidase / glutathione hydrolase: DVS28_a0047, DVS28_a0451.
- 3-Aminopropiononitrile => gamma-Glutamyl-beta-aminopropiononitrile. 3-Aminopropiononitrile + L-Glutamate <=> gamma-Glutamyl-beta-aminopropiononitrile + H2O (R03971, EC 2.3.2.2). Catalysed by gamma-glutamyltranspeptidase / glutathione hydrolase: DVS28_a0047, DVS28_a0451.
- Dhurrin => (S)-4-Hydroxymandelonitrile. Dhurrin + H2O <=> (S)-4-Hydroxymandelonitrile + beta-D-Glucose (R10035, EC 3.2.1.21). Catalysed by beta-glucosidase: DVS28_a1398, DVS28_a1928.
- Glycine <=> L-Serine. 5,10-Methylenetetrahydrofolate + Glycine + H2O <=> Tetrahydrofolate + L-Serine (R00945, EC 2.1.2.1). Catalysed by glycine hydroxymethyltransferase: DVS28_a0624, DVS28_a3767.
- Prunasin => Mandelonitrile. Prunasin + H2O <=> Mandelonitrile + D-Glucose (R02558, EC 3.2.1.21). Catalysed by beta-glucosidase: DVS28_a1398, DVS28_a1928.
- Amygdalin => Prunasin. Prunasin + D-Glucose <=> Amygdalin + H2O (R02985, EC 3.2.1.21). Catalysed by beta-glucosidase: DVS28_a1398, DVS28_a1928.
- Lotaustralin => (2R)-2-Hydroxy-2-methylbutanenitrile. Lotaustralin + H2O <=> (2R)-2-Hydroxy-2-methylbutanenitrile + beta-D-Glucose (R10039, EC 3.2.1.21). Catalysed by beta-glucosidase: DVS28_a1398, DVS28_a1928.
- Linamarin => Acetone cyanohydrin. Linamarin + H2O <=> Acetone cyanohydrin + beta-D-Glucose (R10040, EC 3.2.1.21). Catalysed by beta-glucosidase: DVS28_a1398, DVS28_a1928.
